Sulfur relay system - Corynebacterium striatum
KEGG pathway cstr04122
Organism: Corynebacterium striatum (Prokaryotes > Bacteria > Actinomycetota > Corynebacterium)
Projected from a reference pathway through KEGG orthologs, so not all of it need apply to this organism.
Class: Genetic Information Processing > Folding, sorting and degradation

Ubiquitin and ubiquitin-like proteins (Ubls) are signalling messengers that control many cellular functions, such as cell proliferation, apoptosis, and DNA repair. It is suggested that Ub-protein modification evolved from prokaryotic sulfurtransfer systems. Molybdenum cofactor (Moco) and thiamin are sulfur-containing cofactors whose biosynthesis includes a key sulfur transfer step that uses unique sulfur carrier proteins, MoaD and ThiS. Ubiquitin, MoaD, and ThiS are all structurally related proteins whose C-termini are activated through adenylation by homologous E1-like enzymes. s2T biosynthesis may share similar chemistry with Moco and thiamin synthesis. In Saccharomyces cerevisiae, Urm1 and Uba4 function as part of a ubl protein conjugation system, though they have sequence homology to bacterial sulfur-transfer enzymes and the ability to function in sulfur transfer.

[Interactions and regulation (reference wiring, genes placed by orthology)]
* CBE89_08070 [iscS] activates CBE89_02440 [TST]/CBE89_10800 [TST].
* CBE89_00280 [moaD] binds CBE89_00300 [moeZR]/CBE89_05535 [moeZR].
* CBE89_00280 [moaD] activates CBE89_00295 [MOCS2B].
* CBE89_08070 [iscS] activates CBE89_00300 [moeZR]/CBE89_05535 [moeZR].

[Genes]
* CBE89_08070: cysteine desulfurase [K04487; EC 2.8.1.7]
* CBE89_02440: sulfurtransferase [K01011; EC 2.8.1.1, 2.8.1.2]
* CBE89_10800: sulfurtransferase [K01011; EC 2.8.1.1, 2.8.1.2]
* CBE89_08040: tRNA 2-thiouridine(34) synthase MnmA [K00566; EC 2.8.1.13]
* CBE89_00295: molybdopterin converting factor [K03635; EC 2.8.1.12]
* CBE89_08220: GTP 3',8-cyclase MoaA [K03639; EC 4.1.99.22]
* CBE89_00280: molybdopterin synthase sulfur carrier subunit [K03636]
* CBE89_00300: molybdopterin biosynthesis protein MoeB [K21147; EC 2.7.7.80, 2.7.7.-, 2.8.1.11, 2.8.1.-]
* CBE89_05535: hypothetical protein [K21147; EC 2.7.7.80, 2.7.7.-, 2.8.1.11, 2.8.1.-]
* CBE89_08230: cyclic pyranopterin monophosphate synthase MoaC [K03637; EC 4.6.1.17]
* CBE89_05545: thiamine biosynthesis protein ThiS [K03154]
